Pyruvate fermentation in Vibrio sagamiensis NBRC 104589

Class: Fermentation. Proteins placed by automatic annotation (unreviewed entries).

Sub-pathway: formate from pyruvate
Step 1 of 1: formate C-acetyltransferase (EC 2.3.1.54). Genes: VSA01S_10020 (A0A511QC68)
  formate + acetyl-CoA = pyruvate + CoA [RHEA:11844]
